Organism: Escherichia coli O83:H1 str. NRG 857C. Proteins placed by automatic annotation (unreviewed entries).

Sub-pathway: L-histidine from 5-phospho-alpha-D-ribose 1-diphosphate
Step 1 of 9: ATP phosphoribosyltransferase (EC 2.4.2.17). Genes: hisG (NRG857_10295, A0A0H3EIU2)
  1-(5-phospho-beta-D-ribosyl)-ATP + diphosphate = 5-phospho-alpha-D-ribose 1-diphosphate + ATP [RHEA:18473]
Step 3 of 9: phosphoribosyl-AMP cyclohydrolase (EC 3.5.4.19); phosphoribosyl-ATP diphosphatase (EC 3.6.1.31). Genes: hisI (NRG857_10330, A0A0H3EKI5)
  1-(5-phospho-beta-D-ribosyl)-5'-AMP + H2O = 1-(5-phospho-beta-D-ribosyl)-5-[(5-phospho-beta-D-ribosylamino)methylideneamino]imidazole-4-carboxamide [RHEA:20049]
  1-(5-phospho-beta-D-ribosyl)-ATP + H2O = 1-(5-phospho-beta-D-ribosyl)-5'-AMP + diphosphate + H(+) [RHEA:22828]
Step 4 of 9: 1-(5-phosphoribosyl)-5-[(5-phosphoribosylamino)methylideneamino]imidazole-4-carboxamide isomerase (EC 5.3.1.16). Genes: hisA (NRG857_10320, A0A0H3EIU5)
  1-(5-phospho-beta-D-ribosyl)-5-[(5-phospho-beta-D-ribosylamino)methylideneamino]imidazole-4-carboxamide = 5-[(5-phospho-1-deoxy-D-ribulos-1-ylimino)methylamino]-1-(5-phospho-beta-D-ribosyl)imidazole-4-carboxamide [RHEA:15469]
Step 5 of 9: imidazole glycerol-phosphate synthase (EC 4.3.2.10). Genes: hisF (NRG857_10325, A0A0H3EIK8)
  5-[(5-phospho-1-deoxy-D-ribulos-1-ylimino)methylamino]-1-(5-phospho-beta-D-ribosyl)imidazole-4-carboxamide + L-glutamine = D-erythro-1-(imidazol-4-yl)glycerol 3-phosphate + 5-amino-1-(5-phospho-beta-D-ribosyl)imidazole-4-carboxamide + L-glutamate + H(+) [RHEA:24793]
Step 5 of 9: imidazole glycerol-phosphate synthase (EC 4.3.2.10); glutaminase (EC 3.5.1.2). Genes: hisH (NRG857_10315, A0A0H3ELM2)
  5-[(5-phospho-1-deoxy-D-ribulos-1-ylimino)methylamino]-1-(5-phospho-beta-D-ribosyl)imidazole-4-carboxamide + L-glutamine = D-erythro-1-(imidazol-4-yl)glycerol 3-phosphate + 5-amino-1-(5-phospho-beta-D-ribosyl)imidazole-4-carboxamide + L-glutamate + H(+) [RHEA:24793]
  L-glutamine + H2O = L-glutamate + NH4(+) [RHEA:15889]
Step 6 of 9: imidazoleglycerol-phosphate dehydratase (EC 4.2.1.19); histidinol-phosphatase (EC 3.1.3.15). Genes: hisB (NRG857_10310, A0A0H3EKE7)
  D-erythro-1-(imidazol-4-yl)glycerol 3-phosphate = 3-(imidazol-4-yl)-2-oxopropyl phosphate + H2O [RHEA:11040]
  L-histidinol phosphate + H2O = L-histidinol + phosphate [RHEA:14465]
Step 7 of 9: histidinol-phosphate transaminase (EC 2.6.1.9). Genes: hisC (NRG857_10305, A0A0H3EKH9)
  L-histidinol phosphate + 2-oxoglutarate = 3-(imidazol-4-yl)-2-oxopropyl phosphate + L-glutamate [RHEA:23744]
Step 9 of 9: histidinol dehydrogenase (EC 1.1.1.23). Genes: hisD (NRG857_10300, A0A0H3EIK3)
  L-histidinol + 2 NAD(+) + H2O = L-histidine + 2 NADH + 3 H(+) [RHEA:20641]

Pathway: L-histidine biosynthesis (amino-acid biosynthesis) in Escherichia coli O83:H1 str. NRG 857C.
